Carbohydrate-active enzymes of one genome, by CAZy family (locus or protein name [GenBank protein]).
Glycoside Hydrolases (GH) in 16 proteins; GlycosylTransferases (GT) in 20 proteins; Carbohydrate Esterases (CE) in 3 proteins; Carbohydrate-Binding Modules (CBM) in 2 proteins

GH3
  NBW16_08110 (NagZ) [URR93694.1]
GH23
  NBW16_05380 [URR95016.1]
GH25
  NBW16_05360 [URR95012.1]
  NBW16_14300 [URR95237.1]
GH26
  NBW16_14015 [URR95193.1]
GH73
  NBW16_00175 [URR94168.1]
GH102
  NBW16_02435 [URR94539.1]
GH103
  NBW16_11910 [URR95596.1]
  NBW16_03615 [URR94734.1]
  NBW16_01755 [URR94419.1]
  NBW16_05355 [URR95011.1]
GH108
  NBW16_07605 [URR93625.1]
  NBW16_08220 [URR93712.1]
GHnc
  NBW16_11260 [URR95496.1]
  NBW16_06475 [URR93445.1]
  NBW16_11905 [URR95595.1]
GT2
  NBW16_12165 [URR95640.1]
  NBW16_12030 [URR95616.1]
GT4
  NBW16_09705 [URR95110.1]
  NBW16_08570 (fragment) [URR93773.1]
  NBW16_09760 [URR95112.1]
  NBW16_05085 [URR94962.1]
GT19
  NBW16_06730 (LpxB) [URR93487.1]
GT25
  NBW16_04630 [URR94891.1]
  NBW16_10730 [URR94104.1]
GT25+GT121
  NBW16_09335 [URR95107.1]
GT28
  NBW16_05440 (MurG) [URR95027.1]
GT30
  NBW16_12530 (WaaA) [URR95697.1]
GT32
  NBW16_06910 (fragment) [URR93519.1]
GT51
  NBW16_09495 [URR93916.1]
  NBW16_07930 [URR93666.1]
  NBW16_03840 (MtgA) [URR94767.1]
GT119
  NBW16_05435 (FtsW) [URR95026.1]
GTnc
  NBW16_10415 (fragment) [URR94055.1]
  NBW16_07620 [URR93627.1]
CE4
  NBW16_10610 (PuuE) [URR94084.1]
CE9
  NBW16_13080 (NagA) [URR95788.1]
CE11
  NBW16_05475 (LpxC) [URR95033.1]
CBM50
  NBW16_10180 [URR94018.1]
  NBW16_08065 [URR93685.1]

The entry described above is Brucella abortus 34331.